AGORA2 Klebsiella pneumoniae ERR2221297: Biotin metabolism
Organism: Klebsiella pneumoniae ERR2221297
7 reactions and 10 genes.
Reactions are grouped by the subsystem they have in other AGORA2 strains.

1. 8-amino-7-oxononanoate synthase, EC 2.3.1.47
   L-alanine + H+ + Pimeloyl-CoA ⇌ 8-Amino-7-oxononanoate + CO2 + CoA  (cytoplasm)
   Genes: ERR2221297.contigs.RAST.CDS.2609

2. adenosylmethionine-8-amino-7-oxononanoate transaminase, EC 2.6.1.62
   8-Amino-7-oxononanoate + S-Adenosyl-L-methionine ⇌ S-Adenosyl-4-methylthio-2-oxobutanoate + 7,8-Diaminononanoate  (cytoplasm)
   Genes: ERR2221297.contigs.RAST.CDS.2607

3. dethiobiotin synthase, EC 6.3.3.3
   ATP + CO2 + 7,8-Diaminononanoate → ADP + Dethiobiotin + 3 H+ + phosphate  (cytoplasm)
   Genes: ERR2221297.contigs.RAST.CDS.5880 or ERR2221297.contigs.RAST.CDS.2611

4. Biotin synthase, EC 2.8.1.6
   S-Adenosyl-L-methionine + Dethiobiotin + Sulfur → Biotin + 5-Deoxyadenosine + H+ + L-methionine  (cytoplasm)
   Genes: ERR2221297.contigs.RAST.CDS.2608

5. Biotin sulfoxide reductase, EC 1.-.-.-
   d-biotin d-sulfoxide + H+ + NADH → Biotin + H2O + NAD+  (cytoplasm)
   Genes: ERR2221297.contigs.RAST.CDS.4307 or ERR2221297.contigs.RAST.CDS.2456

6. Biotin sulfoxide reductase, EC 1.-.-.-
   d-biotin d-sulfoxide + H+ + NADPH → Biotin + H2O + NADP+  (cytoplasm)
   Genes: ERR2221297.contigs.RAST.CDS.2456 or ERR2221297.contigs.RAST.CDS.4307

7. biotin-carboxyl-carrier-protein:carbon-dioxide ligase (ADP-forming)
   Holocarboxylase (biotin covalent bound to Lys residue of apoC) + ATP + Bicarbonate → ADP + Carboxybiotin-carboxyl-carrier protein + H+ + phosphate  (cytoplasm)
   Genes: unknown gene and ERR2221297.contigs.RAST.CDS.318 and ERR2221297.contigs.RAST.CDS.317 and ERR2221297.contigs.RAST.CDS.43

Genes: ERR2221297.contigs.RAST.CDS.2607, ERR2221297.contigs.RAST.CDS.2609, ERR2221297.contigs.RAST.CDS.4307, ERR2221297.contigs.RAST.CDS.2456, ERR2221297.contigs.RAST.CDS.318, ERR2221297.contigs.RAST.CDS.317, ERR2221297.contigs.RAST.CDS.43, ERR2221297.contigs.RAST.CDS.2608, ERR2221297.contigs.RAST.CDS.5880, ERR2221297.contigs.RAST.CDS.2611